L-arginine biosynthesis in Acetobacter lovaniensis

Class: Amino-acid biosynthesis. Proteins placed by automatic annotation (unreviewed entries).

Sub-pathway: N(2)-acetyl-L-ornithine from L-glutamate
Step 1 of 4: amino-acid N-acetyltransferase (EC 2.3.1.1); glutamate N-acetyltransferase (EC 2.3.1.35). Genes: argJ (HNR55_002427, A0A841QHL5)
  L-glutamate + acetyl-CoA = N-acetyl-L-glutamate + CoA + H(+) [RHEA:24292]
  N(2)-acetyl-L-ornithine + L-glutamate = N-acetyl-L-glutamate + L-ornithine [RHEA:15349]
Step 2 of 4: acetylglutamate kinase (EC 2.7.2.8). Genes: argB (HNR55_000573, A0A841QCY8)
  N-acetyl-L-glutamate + ATP = N-acetyl-L-glutamyl 5-phosphate + ADP [RHEA:14629]
Step 3 of 4: N-acetyl-gamma-glutamyl-phosphate reductase (EC 1.2.1.38). Genes: argC (HNR55_001994, A0A841QGU6)
  N-acetyl-L-glutamate 5-semialdehyde + phosphate + NADP(+) = N-acetyl-L-glutamyl 5-phosphate + NADPH + H(+) [RHEA:21588]
Step 4 of 4: acetylornithine transaminase (EC 2.6.1.11). Genes: argD (HNR55_000516, A0A841QC38)
  N(2)-acetyl-L-ornithine + 2-oxoglutarate = N-acetyl-L-glutamate 5-semialdehyde + L-glutamate [RHEA:18049]

Sub-pathway: carbamoyl phosphate from bicarbonate
Step 1 of 1: carbamoyl-phosphate synthase (glutamine-hydrolyzing) (EC 6.3.5.5). Genes: carA (HNR55_000311, A0A841QBE0)
  hydrogencarbonate + L-glutamine + 2 ATP + H2O = carbamoyl phosphate + L-glutamate + 2 ADP + phosphate + 2 H(+) [RHEA:18633]
  L-glutamine + H2O = L-glutamate + NH4(+) [RHEA:15889]
Step 1 of 1: carbamoyl-phosphate synthase (glutamine-hydrolyzing) (EC 6.3.5.5); carbamoyl-phosphate synthase (ammonia) (EC 6.3.4.16). Genes: carB (HNR55_000312, A0A841QB59)
  hydrogencarbonate + L-glutamine + 2 ATP + H2O = carbamoyl phosphate + L-glutamate + 2 ADP + phosphate + 2 H(+) [RHEA:18633]
  hydrogencarbonate + NH4(+) + 2 ATP = carbamoyl phosphate + 2 ADP + phosphate + 2 H(+) [RHEA:18029]

Sub-pathway: L-arginine from L-ornithine and carbamoyl phosphate
Step 2 of 3: argininosuccinate synthase (EC 6.3.4.5). Genes: argG (HNR55_003235, A0A841QK72)
  L-citrulline + L-aspartate + ATP = 2-(N(omega)-L-arginino)succinate + AMP + diphosphate + H(+) [RHEA:10932]
Step 3 of 3: argininosuccinate lyase (EC 4.3.2.1). Genes: argH (HNR55_000432, A0A841QBI3)
  2-(N(omega)-L-arginino)succinate = fumarate + L-arginine [RHEA:24020]
